Organism: Helicobacter pullorum MIT 98-5489
Category: Metabolic
Propagated by homology from PW000793

Summary:
E. coli is able to utilize L-ascorbate (vitamin C) as the sole source of carbon under anaerobic and aerobic conditions. Ascorbic acid in the cytoplasm is processed through a spontaneous reaction with a hydrogen ion and hydrogen peroxide, producing water, dehydroascorbic acid and ascorbic acid. Dehydroascorbic acid reacts with water spontaneously producing an isomer, dehydroascorbate (bicyclic form). The compound then loses a hydrogen ion resulting in a 2,3-Diketo-L-gulonate which is then reduced through a NADH dependent 2,3 diketo-L-gulonate reductase, releasing a NAD and 3-Dehydro-L-gulonate. 3-Dehydro-L-gulonate is phosphorylated through an ATP mediated L-xylulose/3-keto-L-gulonate kinase resulting in an ADP, hydrogen ion and a 3-Keto-L-gulonate 6 phosphate. L-ascorbate can also be imported and converted to L-ascorbate-6-phosphate by the L-ascorbate PTS transporter. L-ascorbate-6-phosphate reacts with a probable L-ascorbate-6-phosphate lactonase ulaG, resulting in a 3-keto-L-gulonate 6-phosphate. The compound 3-keto-L-gulonate 6-phosphate can then be processed aerobically or anaerobically. Aerobic: 3-keto-L-gulonate 6-phosphate is decarboxylated by a 3-keto-L-gulonate-6-phosphate decarboxylase ulaD, releasing carbon dioxide and L-xylulose-5-phosphate, which is then changed into an isomer by L-ribulose-5-phosphate 3-epimerase ulaE, resulting in L-ribulose 5-phosphate. The product also changes into a different isomer through a L-ribulose-5-phosphate 4-epimerase ulaF resulting in Xylulose 5-phosphate, which is finally used as part of the pentose phosphate pathway. Anaerobic: 3-keto-L-gulonate 6-phosphate is decarboxylated by 3-keto-L-gulonate 6-phosphate decarboxylase sgbH, releasing carbon dioxide and L-xylulose-5-phosphate, which is changed into an isomer by predicted L-xylulose 5-phosphate 3-epimerase, resulting in L-ribulose 5-phosphate. The product again changes into a different isomer through a L-ribulose-5-phosphate 4-epimerase resulting in Xylulose 5-phosphate. Xylulose 5-phosphate then continues as part of the pentose phosphate pathway. Expression of the ula regulon is regulated by the L-ascorbate 6-phosphate-binding repressor UlaR and by cAMP-CRP. Under aerobic conditions, metabolism of L-ascorbate is hindered by the special reactivity and toxicity of this compound in the presence of oxygen.

Compounds and other labels in the diagram:
2,3-Diketo-L-gulonate; 3-Dehydro-L-gulonate; 3-keto-L-gulonate 6-phosphate; Adenosine diphosphate; Adenosine triphosphate; Ascorbic acid; Carbon dioxide; dehydroascorbate (bicyclic form); Dehydroascorbic acid; Hydrogen Ion; Hydrogen peroxide; L-ascorbate 6-phosphate;  L-ribulose 5-phosphate; L-xylulose -5-phosphate; NAD; NADH; Phosphate; Protein; Water; Xylulose 5-phosphate

Reactions among these elements:
1. Hydrogen peroxide + Hydrogen Ion + 2 Ascorbic acid => Dehydroascorbic acid + Ascorbic acid + 2 Water
2. Dehydroascorbic acid => 2,3-Diketo-L-gulonate + Hydrogen Ion
3. Dehydroascorbic acid + Water => dehydroascorbate (bicyclic form)
4. dehydroascorbate (bicyclic form) => Hydrogen Ion + 2,3-Diketo-L-gulonate

Pathway: Ascorbate Metabolism (PW394286)